Organism: Chlorobium phaeobacteroides DSM 266. Proteins placed by automatic annotation (unreviewed entries).

Member: phosphate acyltransferase (EC 2.3.1.274). Genes: plsX (Cpha266_2489, A1BJA0)
  a fatty acyl-[ACP] + phosphate = an acyl phosphate + holo-[ACP] [RHEA:42292]

Pathway: phospholipid metabolism (lipid metabolism) in Chlorobium phaeobacteroides DSM 266.
